Tricarboxylic acid cycle in Leptospira santarosai str. MOR084

Class: Carbohydrate metabolism. Proteins placed by automatic annotation (unreviewed entries).

Sub-pathway: (S)-malate from fumarate
Step 1 of 1: fumarate hydratase (EC 4.2.1.2). Genes: fumC (LEP1GSC179_3366, A0A0E2BHZ3)
  (S)-malate = fumarate + H2O [RHEA:12460]

Sub-pathway: isocitrate from oxaloacetate
Step 1 of 2: citrate synthase (unknown stereospecificity) (EC 2.3.3.16); citrate (Si)-synthase (EC 2.3.3.1). Genes: gltA (LEP1GSC179_3957, A0A0E2B9Z9), LEP1GSC179_2086 (A0A0E2BFC0)
  oxaloacetate + acetyl-CoA + H2O = citrate + CoA + H(+) [RHEA:16845]
Step 2 of 2: aconitate hydratase (EC 4.2.1.3). Genes: LEP1GSC179_0967 (A0A0E2BJ98)
  citrate = D-threo-isocitrate [RHEA:10336]

Sub-pathway: succinate from succinyl-CoA (ligase route)
Step 1 of 1: succinate--CoA ligase (ADP-forming) (EC 6.2.1.5); succinate--CoA ligase (GDP-forming) (EC 6.2.1.4). Genes: sucD (LEP1GSC179_2491, A0A0E2BEH8), sucC (LEP1GSC179_2490, A0A0E2BEY2)
  succinate + ATP + CoA = succinyl-CoA + ADP + phosphate [RHEA:17661]
  GTP + succinate + CoA = succinyl-CoA + GDP + phosphate [RHEA:22120]
